Organism: Canis lupus familiaris

Receptors in cell-cell communication lists:
IL13RA1: listed by ConnectomeDB2025; inferred from the human pair; PMID 11278629
IL13RA2 (Interleukin-13 receptor subunit alpha-2): listed by ConnectomeDB2025; inferred from the human pair; PMID 20223216
IL2RG (Cytokine receptor common subunit gamma): listed by ConnectomeDB2025; inferred from the human pair; PMID 8920992
IL4R: listed by ConnectomeDB2025; inferred from the human pair; PMID 11709756

Ligand: IL13
Protein name: Interleukin-13